Organism: Enterococcus casseliflavus EC20. Proteins placed by automatic annotation (unreviewed entries).

Member: N-acetylmuramic acid 6-phosphate etherase (EC 4.2.1.126). Genes: murQ (ECBG_01512, C9A9T2)
  N-acetyl-D-muramate 6-phosphate + H2O = N-acetyl-D-glucosamine 6-phosphate + (R)-lactate [RHEA:26410]

Pathway: N-acetylmuramate degradation (amino-sugar metabolism) in Enterococcus casseliflavus EC20.
